# Homologous recombination - Photobacterium piscicola
KEGG pathway ppil03440
Organism: Photobacterium piscicola (Prokaryotes > Bacteria > other Gammaproteobacteria > Photobacterium)
Derived from the reference map by orthology, which does not show that the pathway is active here.
Only part of this genome's gene assignments is listed here.
Class: Genetic Information Processing > Replication and repair

Homologous recombination (HR) is essential for the accurate repair of DNA double-strand breaks (DSBs), potentially lethal lesions. HR takes place in the late S-G2 phase of the cell cycle and involves the generation of a single-stranded region of DNA, followed by strand invasion, formation of a Holliday junction, DNA synthesis using the intact strand as a template, branch migration and resolution. It is investigated that RecA/Rad51 family proteins play a central role. The breast cancer susceptibility protein Brca2 and the RecQ helicase BLM (Bloom syndrome mutated) are tumor suppressors that maintain genome integrity, at least in part, through HR.

Genes:
- pnp (ACJZU6_13550): polyribonucleotide nucleotidyltransferase [K00962; EC 2.7.7.8]
- ruvC (ACJZU6_11330): crossover junction endodeoxyribonuclease RuvC [K01159; EC 3.1.21.10]
- dnaG (ACJZU6_14325): DNA primase [K02316; EC 2.7.7.101]
- polA (ACJZU6_01110): DNA polymerase I [K02335; EC 2.7.7.7]
- dnaE (ACJZU6_04845): DNA polymerase III subunit alpha [K02337; EC 2.7.7.7]
- dnaN (ACJZU6_01730): DNA polymerase III subunit beta [K02338; EC 2.7.7.7]
- holB (ACJZU6_06815): DNA polymerase III subunit delta' [K02341; EC 2.7.7.7]
- ACJZU6_19745: PolC-type DNA polymerase III [K02342; EC 2.7.7.7]
- dnaX (ACJZU6_11765): DNA polymerase III subunit gamma/tau [K02343; EC 2.7.7.7]
- priB (ACJZU6_00210): primosomal replication protein N [K02686]
- ACJZU6_03200: single-stranded DNA-binding protein [K03111]
- ruvB (ACJZU6_11320): holliday junction DNA helicase RuvB [K03551; EC 5.6.2.4]
- recA (ACJZU6_04295): recombination protein RecA [K03553]
- recD (ACJZU6_04685): exodeoxyribonuclease V alpha subunit [K03581; EC 3.1.11.5]
- recB (ACJZU6_04690): exodeoxyribonuclease V beta subunit [K03582; EC 3.1.11.5]
- recC (ACJZU6_04695): exodeoxyribonuclease V gamma subunit [K03583; EC 3.1.11.5]
- recO (ACJZU6_04195): DNA repair protein RecO (recombination protein O) [K03584]
- recF (ACJZU6_01735): DNA replication and repair protein RecF [K03629]
- recN (ACJZU6_13290): DNA repair protein RecN (Recombination protein N) [K03631]
- ACJZU6_15255: ATP-dependent DNA helicase RecQ [K03654; EC 5.6.2.4]
- recG (ACJZU6_02365): ATP-dependent DNA helicase RecG [K03655; EC 5.6.2.4]
- priA (ACJZU6_02675): primosomal protein N' (replication factor Y) (superfamily II helicase) [K04066; EC 5.6.2.4]
- priC (ACJZU6_11805): primosomal replication protein N'' [K04067]
- recJ (ACJZU6_13765): single-stranded-DNA-specific exonuclease [K07462; EC 3.1.-.-]
